A KEGG organism pathway
Organism: Crinalium epipsammum (Prokaryotes > Bacteria > Cyanobacteriota > Crinalium)
Projected from a reference pathway through KEGG orthologs, so not all of it need apply to this organism.

## Reaction sequence 1 (genes listed for only part of it)
(1) Tetrahydrofolate <=> 5,10-Methylenetetrahydrofolate. 5,10-Methylenetetrahydrofolate + Glycine + H2O <=> Tetrahydrofolate + L-Serine (R00945, EC 2.1.2.1). Catalysed by glycine hydroxymethyltransferase: Cri9333_0135.
(2) 5,10-Methylenetetrahydrofolate <=> 5,10-Methenyltetrahydrofolate. 5,10-Methylenetetrahydrofolate + NADP+ <=> 5,10-Methenyltetrahydrofolate + NADPH (R01220, EC 1.5.1.5). Catalysed by methylenetetrahydrofolate dehydrogenase (NADP+) / methenyltetrahydrofolate cyclohydrolase: Cri9333_2064.
(3) 5,10-Methenyltetrahydrofolate <=> 10-Formyltetrahydrofolate. 5,10-Methenyltetrahydrofolate + H2O <=> 10-Formyltetrahydrofolate + H+ (R01655, EC 3.5.4.9). Catalysed by methylenetetrahydrofolate dehydrogenase (NADP+) / methenyltetrahydrofolate cyclohydrolase: Cri9333_2064.
(4) 10-Formyltetrahydrofolate <=> Tetrahydrofolate. Reaction R00943. No gene is listed for this step.

## Further reactions
- 5-Methyltetrahydrofolate <=> Tetrahydrofolate. 5-Methyltetrahydrofolate + L-Homocysteine <=> Tetrahydrofolate + L-Methionine (R00946, EC 2.1.1.13). Catalysed by 5-methyltetrahydrofolate--homocysteine methyltransferase: Cri9333_0042.
- Tetrahydrofolate <=> 5,10-Methylenetetrahydrofolate. [Protein]-S8-aminomethyldihydrolipoyllysine + Tetrahydrofolate <=> Dihydrolipoylprotein + 5,10-Methylenetetrahydrofolate + Ammonia (R04125, EC 2.1.2.10). Catalysed by glycine cleavage system T protein (aminomethyltransferase): Cri9333_1973.
- 5,10-Methylenetetrahydrofolate <=> Tetrahydrofolate. 5,10-Methylenetetrahydrofolate + dUMP + NADPH + H+ <=> Tetrahydrofolate + dTMP + NADP+ (R06613, EC 2.1.1.148). Catalysed by thymidylate synthase (FAD): Cri9333_4639.
- 5,10-Methylenetetrahydrofolate => 5-Methyltetrahydrofolate. 5-Methyltetrahydrofolate + NAD+ <=> 5,10-Methylenetetrahydrofolate + NADH + H+ (R07168, EC 1.5.1.54). Catalysed by methylenetetrahydrofolate reductase (NADH): Cri9333_3189.
- 5,10-Methenyltetrahydrofolate => Folinic acid. Folinic acid <=> 5,10-Methenyltetrahydrofolate + H2O (R02300, EC 2.1.2.10). Catalysed by glycine cleavage system T protein (aminomethyltransferase): Cri9333_1973.
- Folinic acid => 5,10-Methenyltetrahydrofolate. ATP + Folinic acid + H+ <=> ADP + Orthophosphate + 5,10-Methenyltetrahydrofolate (R02301, EC 6.3.3.2). Catalysed by 5-formyltetrahydrofolate cyclo-ligase: Cri9333_0122.
- 5,10-Methenyltetrahydrofolate => Tetrahydrofolate. 5'-Phosphoribosylglycinamide + 5,10-Methenyltetrahydrofolate + H2O <=> 5'-Phosphoribosyl-N-formylglycinamide + Tetrahydrofolate (R04326, EC 2.1.2.2). Catalysed by phosphoribosylglycinamide formyltransferase 1: Cri9333_1954.
- 10-Formyltetrahydrofolate => Tetrahydrofolate. L-Methionyl-tRNA + 10-Formyltetrahydrofolate <=> Tetrahydrofolate + N-Formylmethionyl-tRNA (R03940, EC 2.1.2.9). Catalysed by methionyl-tRNA formyltransferase: Cri9333_1670.
- 10-Formyltetrahydrofolate <=> Tetrahydrofolate. 10-Formyltetrahydrofolate + 5'-Phosphoribosylglycinamide <=> Tetrahydrofolate + 5'-Phosphoribosyl-N-formylglycinamide (R04325, EC 2.1.2.2). Catalysed by phosphoribosylglycinamide formyltransferase 1: Cri9333_1954.
- 10-Formyltetrahydrofolate <=> Tetrahydrofolate. 10-Formyltetrahydrofolate + 1-(5'-Phosphoribosyl)-5-amino-4-imidazolecarboxamide <=> Tetrahydrofolate + 1-(5'-Phosphoribosyl)-5-formamido-4-imidazolecarboxamide (R04560, EC 2.1.2.3). Catalysed by phosphoribosylaminoimidazolecarboxamide formyltransferase / IMP cyclohydrolase: Cri9333_2428.

The pathway described above: One carbon pool by folate - Crinalium epipsammum
KEGG pathway cep00670
Class: Metabolism > Metabolism of cofactors and vitamins

## Modules complete in this genome
- Glycine cleavage system (M00621)
